Ribosome - Collinsella aerofaciens
KEGG pathway caer03010
Organism: Collinsella aerofaciens (Prokaryotes > Bacteria > Actinomycetota > Collinsella)
Genes are placed on KEGG's reference pathway by orthology. The organism may not use every step.
Class: Genetic Information Processing > Translation

## Genes
CSV91_01725: 30S ribosomal protein S1 [K02945]
rpsB (CSV91_03455): 30S ribosomal protein S2 [K02967]
CSV91_05195: 30S ribosomal protein S3 [K02982]
CSV91_04965: 30S ribosomal protein S4 [K02986]
CSV91_05015: 30S ribosomal protein S5 [K02988]
CSV91_07710: 30S ribosomal protein S6 [K02990]
CSV91_05305: 30S ribosomal protein S7 [K02992]
CSV91_05030: 30S ribosomal protein S8 [K02994]
CSV91_09610: 30S ribosomal protein S9 [K02996]
CSV91_05295: 30S ribosomal protein S10 [K02946]
CSV91_04970: 30S ribosomal protein S11 [K02948]
CSV91_05310: 30S ribosomal protein S12 [K02950]
CSV91_04975: 30S ribosomal protein S13 [K02952]
CSV91_05035: type Z 30S ribosomal protein S14 [K02954]
CSV91_03260: 30S ribosomal protein S15 [K02956]
CSV91_03535: 30S ribosomal protein S16 [K02959]
CSV91_05180: 30S ribosomal protein S17 [K02961]
rpsR (CSV91_07720): 30S ribosomal protein S18 [K02963]
CSV91_05205: 30S ribosomal protein S19 [K02965]
CSV91_03320: 30S ribosomal protein S20 [K02968]
CSV91_05440: 50S ribosomal protein L1 [K02863]
CSV91_05210: 50S ribosomal protein L2 [K02886]
CSV91_05225: 50S ribosomal protein L3 [K02906]
CSV91_05220: 50S ribosomal protein L4 [K02926]
CSV91_05040: 50S ribosomal protein L5 [K02931]
CSV91_05025: 50S ribosomal protein L6 [K02933]
CSV91_05345: 50S ribosomal protein L7/L12 [K02935]
CSV91_07725: 50S ribosomal protein L9 [K02939]
CSV91_05350: 50S ribosomal protein L10 [K02864]
rplK (CSV91_05445): 50S ribosomal protein L11 [K02867]
CSV91_09605: 50S ribosomal protein L13 [K02871]
CSV91_05175: 50S ribosomal protein L14 [K02874]
CSV91_05005: 50S ribosomal protein L15 [K02876]
CSV91_05190: 50S ribosomal protein L16 [K02878]
CSV91_04955: 50S ribosomal protein L17 [K02879]
CSV91_05020: 50S ribosomal protein L18 [K02881]
CSV91_03490: 50S ribosomal protein L19 [K02884]
CSV91_00745: 50S ribosomal protein L20 [K02887]
rplU (CSV91_03570): 50S ribosomal protein L21 [K02888]
CSV91_05200: 50S ribosomal protein L22 [K02890]
CSV91_05215: 50S ribosomal protein L23 [K02892]
CSV91_05170: 50S ribosomal protein L24 [K02895]
CSV91_03565: 50S ribosomal protein L27 [K02899]
rpmB (CSV91_03390): 50S ribosomal protein L28 [K02902]
CSV91_05185: 50S ribosomal protein L29 [K02904]
CSV91_05010: 50S ribosomal protein L30 [K02907]
rpmE (CSV91_04840): 50S ribosomal protein L31 [K02909]
CSV91_02320: 50S ribosomal protein L32 [K02911]
rpmG (CSV91_05465): 50S ribosomal protein L33 [K02913]
CSV91_07615: 50S ribosomal protein L34 [K02914]
CSV91_00740: 50S ribosomal protein L35 [K02916]
CSV91_04980: 50S ribosomal protein L36 [K02919]
